One subsystem of Roseitalea-porphyridii (paromita98/RECONSTRUCTION-OF-GENOME-SCALE-METABOLIC-MODEL), a genome-scale metabolic model of Roseitalea porphyridii: 8 reactions and 4 genes.

reaction | equation | compartment | EC | gene rule | PMID
alpha-D-Glucose 1-phosphate 1,6-phosphomutase | Glucose-1-phosphate <-> D-glucose-6-phosphate | cytosol | 5.4.2.2, 2.7.5.1 | - | -
D-Ribose 1,5-phosphomutase | Ribose 1-phosphate <-> ribose-5-phosphate | cytosol | 5.4.2.7, 2.7.5.6 | NZ_CP036532_1_697046_695862 | -
Maltose alpha-D-glucosylmutase | Maltose <-> TRHL | cytosol | 5.4.99.16 | NZ_CP036532_1_2619517_2618039 or NZ_CP036532_1_3146278_3147624 or NZ_CP036532_1_769574_771196 | -
Maltose alpha-D-glucosylmutase | alpha-Maltose <-> TRHL | cytosol | 5.4.99.16 | NZ_CP036532_1_2619517_2618039 or NZ_CP036532_1_3146278_3147624 or NZ_CP036532_1_769574_771196 | -
Maltose alpha-D-glucosylmutase | beta-Maltose <-> TRHL | cytosol | 5.4.99.16 | NZ_CP036532_1_2619517_2618039 or NZ_CP036532_1_3146278_3147624 or NZ_CP036532_1_769574_771196 | -
alpha-D-Hexose 1-phosphate 1,6-phosphomutase | alpha-D-Hexose 1-phosphate <-> alpha-D-Hexose 6-phosphate | cytosol | 5.4.2.2, 2.7.5.1 | - | -
alpha-D-glucose 1,6-phosphomutase | Glucose-1-phosphate <-> beta-D-Glucose 6-phosphate | cytosol | 5.4.2.2, 2.7.5.1 | - | -
D-Ribose 1,5-phosphomutase | Ribose 1-phosphate <-> alpha-D-Ribose 5-phosphate | cytosol | 5.4.2.7, 2.7.5.6 | NZ_CP036532_1_697046_695862 | -

Subsystem: glycogen biosynthesis III (from alpha-maltose 1-phosphate)